Pyridoxine 5'-phosphate biosynthesis in Chimaeribacter arupi

Class: Cofactor biosynthesis. Proteins placed by automatic annotation (unreviewed entries).

Sub-pathway: pyridoxine 5'-phosphate from D-erythrose 4-phosphate
Step 1 of 5: erythrose-4-phosphate dehydrogenase (EC 1.2.1.72). Genes: epd (CYR34_10360, A0A2N5EMS9)
  D-erythrose 4-phosphate + NAD(+) + H2O = 4-phospho-D-erythronate + NADH + 2 H(+) [RHEA:12056]
Step 2 of 5: 4-phosphoerythronate dehydrogenase (EC 1.1.1.290). Genes: pdxB (CYR34_07300, A0A2N5EPX6)
  4-phospho-D-erythronate + NAD(+) = (R)-3-hydroxy-2-oxo-4-phosphooxybutanoate + NADH + H(+) [RHEA:18829]
Step 3 of 5: phosphoserine transaminase (EC 2.6.1.52). Genes: serC (CYR34_02460, A0A2N5ETP0)
  O-phospho-L-serine + 2-oxoglutarate = 3-phosphooxypyruvate + L-glutamate [RHEA:14329]
  4-(phosphooxy)-L-threonine + 2-oxoglutarate = (R)-3-hydroxy-2-oxo-4-phosphooxybutanoate + L-glutamate [RHEA:16573]
Step 4 of 5: 4-hydroxythreonine-4-phosphate dehydrogenase (EC 1.1.1.262). Genes: pdxA (CYR34_03075, A0A2N5ERM4)
  4-(phosphooxy)-L-threonine + NAD(+) = 3-amino-2-oxopropyl phosphate + CO2 + NADH [RHEA:32275]
Step 5 of 5: pyridoxine 5'-phosphate synthase (EC 2.6.99.2). Genes: pdxJ (CYR34_08995, A0A2N5ENU7)
  3-amino-2-oxopropyl phosphate + 1-deoxy-D-xylulose 5-phosphate = pyridoxine 5'-phosphate + phosphate + 2 H2O + H(+) [RHEA:15265]
